Organism: Vigna radiata

Inferred computationally, by protein orthology, from the curated rice pathway; names of forms and residue numbers follow that pathway's proteins.

Steps in order:

Step 1. Glycerol kinase
Equation: ATP + Glycerol -> ADP + G3P
Compartment: cytosol
Catalyst: glycerol kinase, glycerol kinase activity (EC 2.7.1.30)
Where:
  G3P = sn-glycerol 3-phosphate(2-)
  glycerol kinase = any of LOC106772897, LOC106768660
Leads to: step 2

Step 2. Glycerol-3-phosphate dehydrogenase
Equation: G3P + ubiquinone -> DHAP + ubiquinol
Compartment: cytosol
Catalyst: Homologues of glycerol-3-phosphate dehydrogenase (LOC_Os04g14790), glycerol-3-phosphate dehydrogenase (quinone) activity (EC 1.1.5.3)
Where:
  ubiquinone = ubiquinones
  DHAP = glycerone phosphate(2-)
  Homologues of glycerol-3-phosphate dehydrogenase (LOC_Os04g14790) = any of LOC106772404, LOC106771481

Members (4): LOC106768660, LOC106771481, LOC106772404, LOC106772897

These steps make up the pathway: Glycerol degradation I
Plant Reactome R-VRA-1119321; GO: glycerol catabolic process (GO:0019563)

Part of: Carbohydrate metabolism